Glycine biosynthesis in Desulfofundulus thermobenzoicus

Class: Amino-acid biosynthesis. Proteins placed by automatic annotation (unreviewed entries).

Sub-pathway: glycine from L-serine
Step 1 of 1: glycine hydroxymethyltransferase (EC 2.1.2.1). Genes: glyA (GFC01_14010, A0A6N7ITW1)
  (6R)-5,10-methylene-5,6,7,8-tetrahydrofolate + glycine + H2O = (6S)-5,6,7,8-tetrahydrofolate + L-serine [RHEA:15481]
